Molybdopterin biosynthesis in Pacificimonas flava

Class: Cofactor biosynthesis. Proteins placed by automatic annotation (unreviewed entries).

Member: molybdopterin synthase (EC 2.8.1.12). Genes: C725_2021 (M2T7X8), B5C34_14005 (A0A219B8I2)
  2 [molybdopterin-synthase sulfur-carrier protein]-C-terminal-Gly-aminoethanethioate + cyclic pyranopterin phosphate + H2O = molybdopterin + 2 [molybdopterin-synthase sulfur-carrier protein]-C-terminal Gly-Gly + 2 H(+) [RHEA:26333]
Member: molybdopterin molybdotransferase (EC 2.10.1.1). Genes: C725_0521 (M2TS15), B5C34_11960 (A0A219B7E6)
  adenylyl-molybdopterin + molybdate = Mo-molybdopterin + AMP + H(+) [RHEA:35047]
Member: GTP 3',8-cyclase (EC 4.1.99.22). Genes: moaA (C725_0222, M2U8J3), moaA (B5C34_11490, A0A219B6W9)
  GTP + AH2 + S-adenosyl-L-methionine = (8S)-3',8-cyclo-7,8-dihydroguanosine 5'-triphosphate + 5'-deoxyadenosine + L-methionine + A + H(+) [RHEA:49576]
Member: cyclic pyranopterin monophosphate synthase (EC 4.6.1.17). Genes: moaC (C725_0520, M2SGT9), moaC (B5C34_11965, A0A219B6W4)
  (8S)-3',8-cyclo-7,8-dihydroguanosine 5'-triphosphate = cyclic pyranopterin phosphate + diphosphate [RHEA:49580]
Other members. Genes: C725_1995 (M2U3R5), B5C34_01855 (A0A219B1V9), B5C34_13840 (A0A219B7R2)
